Fatty acid biosynthesis in unclassified Lachnospiraceae (metagenomic species pangenome msp_1527)
Subsystem of Gut microbiome atlas model msp_1527, a genome-scale metabolic model of unclassified Lachnospiraceae (metagenomic species pangenome msp_1527). It holds 33 reactions.
The model file names no subsystems; reactions are grouped by the subsystem or pathway that their identifiers have in BiGG, VMH, KEGG or MetaCyc, so a group may be only a fragment of its pathway.

reaction | equation | compartment | EC | gene rule | PMID
rxn00533: Acetyl-CoA:carbon-dioxide ligase (ADP-forming) | ATP + Acetyl-CoA + H2CO3 ⇌ ADP + Phosphate + H+ + Malonyl-CoA | cytosol | 6.4.1.2 | - | -
rxn00947: Palmitate:CoA ligase (AMP-forming) | ATP + CoA + H+ + Palmitate → PPi + AMP + Palmitoyl-CoA | cytosol | 6.2.1.3 | - | -
rxn05329: (3R)-3-Hydroxybutanoyl-[acyl-carrier-protein] hydro-lyase | (R)-3-Hydroxybutanoyl-[acyl-carrier protein] ⇌ H2O + But-2-enoyl-[acyl-carrier protein] | cytosol | 4.2.1.58 | - | -
rxn05322: Butyryl-[acyl-carrier protein]:malonyl-CoA | NADH + H+ + But-2-enoyl-[acyl-carrier protein] → NAD + Butyryl-ACP | cytosol | 1.3.1.9, 2.3.1.86 | - | -
rxn05346: butyryl-[acyl-carrier protein]:malonyl-[acyl-carrier-protein] | H+ + Butyryl-ACP + Malonyl-acyl-carrierprotein- → CO2 + 3-Oxohexanoyl-[acp] + ACP | cytosol | 2.3.1.41, 2.3.1.85, 2.3.1.86, 2.3.1.179, 2.3.1.180 | - | -
rxn05337: (3R)-3-Hydroxyhexanoyl-[acyl-carrier-protein]:NADP+ oxidoreductase | NADPH + H+ + 3-Oxohexanoyl-[acp] → NADP + D-3-Hydroxyhexanoyl-[acp] | cytosol | 1.1.1.100, 2.3.1.85, 2.3.1.86 | - | -
rxn05330: (3R)-3-Hydroxybutanoyl-[acyl-carrier-protein] hydro-lyase | D-3-Hydroxyhexanoyl-[acp] ⇌ H2O + (2E)-Hexenoyl-[acp] | cytosol | 2.3.1.85, 2.3.1.86, 4.2.1.58 | - | -
rxn05326: Hexanoyl-[acyl-carrier protein]:malonyl-CoA | NADH + H+ + (2E)-Hexenoyl-[acp] → NAD + Hexanoyl-ACP | cytosol | 1.3.1.9, 2.3.1.86 | - | -
rxn05350: hexanoyl-[acyl-carrier protein]:malonyl-[acyl-carrier-protein] | H+ + Hexanoyl-ACP + Malonyl-acyl-carrierprotein- → CO2 + 3-oxooctanoyl-acp + ACP | cytosol | 2.3.1.41, 2.3.1.85, 2.3.1.86, 2.3.1.179, 2.3.1.180 | - | -
rxn05341: (3R)-3-Hydroxyoctanoyl-[acyl-carrier-protein]:NADP+ oxidoreductase | NADPH + H+ + 3-oxooctanoyl-acp → NADP + (R)-3-Hydroxyoctanoyl-[acyl-carrier protein] | cytosol | 1.1.1.100, 2.3.1.85, 2.3.1.86 | - | -
rxn05334: (3R)-3-Hydroxybutanoyl-[acyl-carrier-protein] hydro-lyase | (R)-3-Hydroxyoctanoyl-[acyl-carrier protein] ⇌ H2O + (2E)-Octenoyl-[acp] | cytosol | 2.3.1.85, 2.3.1.86, 4.2.1.58, 4.2.1.59, 4.2.1.61 | - | -
rxn05325: Octanoyl-[acyl-carrier protein]:malonyl-CoA | NADH + H+ + (2E)-Octenoyl-[acp] → NAD + Octanoyl-ACP | cytosol | 1.3.1.9, 2.3.1.86 | - | -
rxn05343: Octanoyl-[acyl-carrier protein]:malonyl-[acyl-carrier-protein] | H+ + Octanoyl-ACP + Malonyl-acyl-carrierprotein- → CO2 + 3-oxodecanoyl-acp + ACP | cytosol | 2.3.1.41, 2.3.1.85, 2.3.1.86, 2.3.1.179, 2.3.1.180 | - | -
rxn05338: (3R)-3-Hydroxydecanoyl-[acyl-carrier-protein]:NADP+ oxidoreductase | NADPH + H+ + 3-oxodecanoyl-acp → NADP + (R)-3-Hydroxydecanoyl-[acyl-carrier protein] | cytosol | 1.1.1.100, 2.3.1.85, 2.3.1.86 | - | -
rxn05333: (3R)-3-Hydroxybutanoyl-[acyl-carrier-protein] hydro-lyase | (R)-3-Hydroxydecanoyl-[acyl-carrier protein] ⇌ H2O + (2E)-Decenoyl-[acp] | cytosol | 2.3.1.85, 2.3.1.86, 4.2.1.58, 4.2.1.60, 4.2.1.61 | - | -
rxn05327: Decanoyl-[acyl-carrier protein]:malonyl-CoA | NADH + H+ + (2E)-Decenoyl-[acp] → NAD + Decanoyl-ACP | cytosol | 1.3.1.9, 2.3.1.86 | - | -
rxn05348: Decanoyl-[acyl-carrier protein]:malonyl-[acyl-carrier-protein] | H+ + Decanoyl-ACP + Malonyl-acyl-carrierprotein- → CO2 + 3-oxododecanoyl-acp + ACP | cytosol | 2.3.1.41, 2.3.1.85, 2.3.1.86, 2.3.1.179, 2.3.1.180 | - | -
rxn05340: (3R)-3-Hydroxydodecanoyl-[acyl-carrier-protein]:NADP+ oxidoreductase | NADPH + H+ + 3-oxododecanoyl-acp → NADP + D-3-Hydroxydodecanoyl-[acp] | cytosol | 1.1.1.100, 2.3.1.85, 2.3.1.86 | - | -
rxn05331: (3R)-3-Hydroxybutanoyl-[acyl-carrier-protein] hydro-lyase | D-3-Hydroxydodecanoyl-[acp] ⇌ H2O + (2E)-Dodecenoyl-[acp] | cytosol | 2.3.1.85, 2.3.1.86, 4.2.1.58, 4.2.1.60, 4.2.1.61 | - | -
rxn05324: Dodecanoyl-[acyl-carrier protein]:malonyl-CoA | NADH + H+ + (2E)-Dodecenoyl-[acp] → NAD + Dodecanoyl-ACP | cytosol | 1.3.1.9, 2.3.1.86 | - | -
rxn05345: dodecanoyl-[acyl-carrier-protein]:malonyl-[acyl-carrier-protein] | H+ + Dodecanoyl-ACP + Malonyl-acyl-carrierprotein- → CO2 + 3-oxotetradecanoyl-acp + ACP | cytosol | 2.3.1.41, 2.3.1.85, 2.3.1.86, 2.3.1.179, 2.3.1.180 | - | -
rxn05342: (3R)-3-Hydroxytetradecanoyl-[acyl-carrier-protein]:NADP+ | NADPH + H+ + 3-oxotetradecanoyl-acp → NADP + HMA | cytosol | 1.1.1.100, 2.3.1.85, 2.3.1.86 | - | -
rxn05335: (3R)-3-Hydroxypalmitoyl-[acyl-carrier-protein] hydro-lyase | HMA ⇌ H2O + (2E)-Tetradecenoyl-[acp] | cytosol | 2.3.1.85, 2.3.1.86, 4.2.1.61 | - | -
rxn05323: Tetradecanoyl-[acyl-carrier protein]:malonyl-CoA | NADH + H+ + (2E)-Tetradecenoyl-[acp] → NAD + Myristoyl-ACP | cytosol | 1.3.1.9, 2.3.1.86 | - | -
rxn05344: Tetradecanoyl-[acyl-carrier protein]:malonyl-[acyl-carrier-protein] | H+ + Myristoyl-ACP + Malonyl-acyl-carrierprotein- → CO2 + 3-oxohexadecanoyl-acp + ACP | cytosol | 2.3.1.41, 2.3.1.85, 2.3.1.86, 2.3.1.179, 2.3.1.180 | - | -
rxn05336: (3R)-3-Hydroxypalmitoyl-[acyl-carrier-protein]:NADP+ oxidoreductase | NADPH + H+ + 3-oxohexadecanoyl-acp → NADP + R-3-hydroxypalmitoyl-acyl-carrierprotein- | cytosol | 1.1.1.100, 2.3.1.85, 2.3.1.86 | - | -
rxn05332: (3R)-3-Hydroxypalmitoyl-[acyl-carrier-protein] hydro-lyase | R-3-hydroxypalmitoyl-acyl-carrierprotein- ⇌ H2O + (2E)-Hexadecenoyl-[acp] | cytosol | 2.3.1.85, 2.3.1.86, 4.2.1.61 | - | -
rxn05328: Hexadecanoyl-[acyl-carrier protein]:malonyl-CoA | NADH + H+ + (2E)-Hexadecenoyl-[acp] → NAD + hexadecanoyl-acp | cytosol | 1.3.1.9, 2.3.1.86 | - | -
rxn05339: (3R)-3-Hydroxybutanoyl-[acyl-carrier protein]:NADP+ oxidoreductase | NADP + (R)-3-Hydroxybutanoyl-[acyl-carrier protein] ⇌ NADPH + H+ + Acetoacetyl-ACP | cytosol | 1.1.1.100, 2.3.1.85, 2.3.1.86 | - | -
rxn05347: Acyl-[acyl-carrier-protein]:malonyl-[acyl-carrier-protein] | H+ + Malonyl-acyl-carrierprotein- + Acetyl-ACP → CO2 + Acetoacetyl-ACP + ACP | cytosol | 2.3.1.41, 2.3.1.85, 2.3.1.86, 2.3.1.179, 2.3.1.180 | - | -
rxn07577: 3oxoacyl-acp reductase (c18:0) | NADPH + H+ + 3-Oxostearoyl-[acp] → NADP + 3-Hydroxystearoyl-[acp] | cytosol | 1.1.1.100 | - | -
rxn07578: 3hydroxyacyl-acp dehydratase (c18:0) | H2O + (2E)-Octadecenoyl-[acp] → 3-Hydroxystearoyl-[acp] | cytosol | 4.2.1.- | - | -
rxn07579 | NADH + H+ + (2E)-Octadecenoyl-[acp] → NAD + Stearoyl-[acyl-carrier protein] | cytosol | 1.3.1.- | - | -